A KEGG organism pathway
Organism: Tachyglossus aculeatus (Australian echidna) (Eukaryotes > Animals > Mammals > Monotremata)
Derived from the reference map by orthology, which does not show that the pathway is active here.
Only part of this genome's gene assignments is listed here.

[Interactions and regulation (reference wiring, genes placed by orthology)]
LAMA1/LAMA2 binds DAG1.
DAG1 binds DAG1.
DAG1 binds the complex of SGCD + SGCG/SGCZ + SGCB + SGCA/SGCE.
119922250 [MHC2]/119922251 [MHC2] activates 119921075 [TRAV].
CD55 indirectly activates FYN and ABL1/ABL2.
FYN activates CAV1 by phosphorylation.
ABL1/ABL2 activates RAC1/RAC2/RAC3.
SSPN binds the complex of SGCD + SGCG/SGCZ + SGCB + SGCA/SGCE.
CAV3 binds NOS1.
NOS1 binds the complex of SNTA1/SNTB1/SNTB2 + DTNA.
CD40LG activates CD40.
CD86/119938136 [CD80] activates CD28.
ICAM1 activates ITGAL/ITGB2.
119930999 [CASP8] activates BID.
CASP9 activates CASP3.

[Genes]
CASP3 (119935767): caspase 3 [K02187; EC 3.4.22.56]
CD40 (119931742): tumor necrosis factor receptor superfamily member 5 [K03160]
CD40LG (119930137): tumor necrosis factor ligand superfamily member 5 [K03161]
EIF4G3 (119928660): translation initiation factor 4G [K03260]
EIF4G1 (119929689): translation initiation factor 4G [K03260]
EIF4G2 (119943456): translation initiation factor 4G [K03260]
CD55 (119930495): decay accelerating factor [K04006]
RAC1 (119941935): Ras-related C3 botulinum toxin substrate 1 [K04392]
119930999: caspase-8-like [K04398; EC 3.4.22.61]
CASP9 (119928374): caspase 9 [K04399; EC 3.4.22.62]
CCND1 (119943621): G1/S-specific cyclin-D1 [K04503]
BID (119921169): BH3 interacting domain death agonist [K04726]
119938136: CD80 antigen [K05412]
CD86 (119938347): CD86 antigen [K05413]
LAMA1 (119928744): laminin, alpha 1/2 [K05637]
LAMA2 (119940113): laminin, alpha 1/2 [K05637]
ACTG1 (119923464): (RefSeq) actin, cytoplasmic 2 [K05692]
ACTL8 (119928891): (RefSeq) actin-like protein 8 [K05692]
ACTB (119941909): (RefSeq) actin, cytoplasmic 1 [K05692]
119946230: actin, cytoplasmic type 5 [K05692]
FYN (119940689): tyrosine-protein kinase Fyn [K05703; EC 2.7.10.2]
ITGAL (119942545): integrin alpha L [K05718]
DAG1 (119950004): dystroglycan 1 [K06265]
CAV1 (119933614): caveolin 1 [K06278]
ITGB2 (119930736): integrin beta 2 [K06464]
CD28 (119930857): CD28 antigen [K06470]
ICAM1 (119949687): intercellular adhesion molecule 1 [K06490]
ABL1 (119927385): abelson tyrosine-protein kinase 1 [K06619; EC 2.7.10.2]
119922250: LOW QUALITY PROTEIN: DLA class II histocompatibility antigen, DR-1 beta chain-like [K06752]
119922251: H-2 class II histocompatibility antigen, E-S beta chain isoform X1 [K06752]
CXADR (119945217): coxsackievirus and adenovirus receptor [K06788]
119936578: immunoglobulin gamma-1 heavy chain-like [K06856]
119950161: uncharacterized protein LOC119950161 [K06856]
RAC2 (119936808): Ras-related C3 botulinum toxin substrate 2 [K07860]
RAC3 (119923474): Ras-related C3 botulinum toxin substrate 3 [K07861]
ABL2 (119937957): abelson tyrosine-protein kinase 2 [K08887; EC 2.7.10.2]
119921075: T cell receptor alpha chain V region [K10784]
SGCD (119919474): delta-sarcoglycan [K12563]
SGCG (119941546): gamma-sarcoglycan [K12564]
SGCA (119934730): alpha-sarcoglycan [K12565]
SGCB (119947602): beta-sarcoglycan [K12566]
CAV3 (119919645): caveolin 3 [K12959]
NOS1 (119942806): nitric-oxide synthase, brain [K13240; EC 1.14.13.39]
MYH6 (119920776): myosin heavy chain 6/7 [K17751]
119920909: myosin heavy chain 6/7 [K17751]
SSPN (119946585): sarcospan [K22194]
SNTA1 (119931398): alpha-syntrophin [K24063]
SNTB1 (119926760): beta-syntrophin [K24064]
SNTB2 (119935174): beta-syntrophin [K24064]
DTNA (119945451): dystrobrevin alpha [K26998]
SGCE (119922742): epsilon-sarcoglycan [K27061]
SGCZ (119947661): zeta-sarcoglycan [K27062]

This pathway is Viral myocarditis - Tachyglossus aculeatus (Australian echidna).
KEGG pathway tacu05416
Class: Human Diseases > Cardiovascular disease
